Organism: Spirodela polyrhiza
Source: MapMan bin assignment (MapMan store resource 545)

Genes assigned to this bin (1):
- spipo26g0004800

MapMan bin: Plant reproduction > embryogenesis > regulatory protein (RSY3)
Identifier: 28.4.2
Parent bin: Plant reproduction > embryogenesis
